Threonine and Lysine Metabolism in Porphyromonas cangingivalis JCM 15983
Subsystem of EMBL GEMs Porphyromonas cangingivalis JCM 15983, a genome-scale metabolic model of Porphyromonas cangingivalis JCM 15983. It holds 10 reactions and 6 genes.
The model file names no subsystems; reactions are grouped by the subsystem or pathway that their identifiers have in BiGG, VMH, KEGG or MetaCyc, so a group may be only a fragment of its pathway.

- L-Aspartate + ATP <=> 4-Phospho-L-aspartate + ADP in the cytosol. Aspartate kinase (EC 2.7.2.4), encoded by WP_025837736.1 or WP_025838480.1.
- L-Aspartate 4-semialdehyde + NADP+ + Phosphate <=> 4-Phospho-L-aspartate + H+ + NADPH in the cytosol. Aspartate-semialdehyde dehydrogenase (EC 1.2.1.11), encoded by WP_025839528.1.
- L-Allo-threonine + NADP+ <=> L-2-Amino-3-oxobutanoate + H+ + NADPH in the cytosol. L-allo-threonine dehydrogenase (EC 1.1.1.381), encoded by WP_036853889.1.
- L-Homoserine + NADP+ <=> L-Aspartate 4-semialdehyde + H+ + NADPH in the cytosol. Homoserine dehydrogenase (NADPH) (EC 1.1.1.3), encoded by WP_025838480.1.
- L-Aspartate 4-semialdehyde + Pyruvate => 2,3-Dihydrodipicolinate + H+ + 2 H2O in the cytosol. Dihydrodipicolinate synthase, encoded by WP_025838248.1.
- 2,3-Dihydrodipicolinate + H+ + NADPH => NADP+ + 2,3,4,5-Tetrahydrodipicolinate in the cytosol. Dihydrodipicolinate reductase (NADPH) (EC 1.3.1.26), encoded by WP_025836702.1.
- H2O + Succinyl-CoA + 2,3,4,5-Tetrahydrodipicolinate => CoA + N-Succinyl-2-L-amino-6-oxoheptanedioate in the cytosol. Tetrahydrodipicolinate succinylase (EC 2.3.1.117), no gene assigned.
- 2-Oxoglutarate + N-Succinyl-LL-2,6-diaminoheptanedioate <=> L-Glutamate + N-Succinyl-2-L-amino-6-oxoheptanedioate in the cytosol. Succinyldiaminopimelate transaminase (EC 2.6.1.17), no gene assigned.
- H2O + N-Succinyl-LL-2,6-diaminoheptanedioate => LL-2,6-Diaminoheptanedioate + Succinate in the cytosol. Succinyl-diaminopimelate desuccinylase (EC 3.5.1.18), no gene assigned.
- LL-2,6-Diaminoheptanedioate <=> Meso-2,6-Diaminoheptanedioate in the cytosol. Diaminopimelate epimerase (EC 5.1.1.7), no gene assigned.

Genes: WP_025839528.1, WP_025837736.1, WP_025838480.1, WP_036853889.1, WP_025836702.1, WP_025838248.1